MapMan bin: Vesicle trafficking > post-Golgi trafficking > vesicle tethering > RAB-GTPase membrane association > RAB-GTPase geranylgeranyltransferase (RGT) complex > subunit alpha
Species: Solanum lycopersicum
Database: MapMan bin assignment (PLAZA 5.0)
Identifier: 22.3.4.4.1.1
Parent bin: Vesicle trafficking > post-Golgi trafficking > vesicle tethering > RAB-GTPase membrane association > RAB-GTPase geranylgeranyltransferase (RGT) complex

Genes assigned to this bin (1):
- LOC101257956 (geranylgeranyl transferase type-2 subunit alpha 1)
